Propanoate metabolism - Aspergillus oryzae
KEGG pathway aor00640
Organism: Aspergillus oryzae (Eukaryotes > Fungi > Ascomycetes > Eurotiomycetes)
The steps and any description are KEGG's general ones. This genome's genes are matched to them by orthology.
Class: Metabolism > Carbohydrate metabolism

[Malonate semialdehyde pathway, propanoyl-CoA => acetyl-CoA (module M00013, complete in this genome)]
1) Propanoyl-CoA <=> Propenoyl-CoA. Propanoyl-CoA + Oxygen <=> Propenoyl-CoA + Hydrogen peroxide (R12356, EC 1.3.3.6). Catalysed by acyl-CoA oxidase: unnamed protein product (AO090005000479), unnamed protein product (AO090010000014), unnamed protein product (AO090026000762).
2) Propenoyl-CoA <=> 3-Hydroxypropionyl-CoA. 3-Hydroxypropionyl-CoA <=> Propenoyl-CoA + H2O (R03045, EC 4.2.1.17, 4.2.1.-). Catalysed by enoyl-CoA hydratase: unnamed protein product (AO090011000537); multifunctional beta-oxidation protein: unnamed protein product (AO090011000326).
3) 3-Hydroxypropionyl-CoA => 3-Hydroxypropanoate. 3-Hydroxypropanoate + CoA <=> 3-Hydroxypropionyl-CoA + H2O (R03158, EC 3.1.2.4). Catalysed by 3-hydroxyisobutyryl-CoA hydrolase: unnamed protein product (AO090120000413).
4) 3-Hydroxypropanoate <=> 3-Oxopropanoate. 3-Hydroxypropanoate + NAD+ <=> 3-Oxopropanoate + NADH + H+ (R01608, EC 1.1.1.59). Catalysed by 3-hydroxyisobutyrate/3-hydroxypropionate dehydrogenase: unnamed protein product (AO090023000518).
5) 3-Oxopropanoate => Acetyl-CoA. 3-Oxopropanoate + CoA + NAD+ <=> Acetyl-CoA + CO2 + NADH + H+ (R00705, EC 1.2.1.18, 1.2.1.27). Catalysed by malonate-semialdehyde dehydrogenase (acetylating) / methylmalonate-semialdehyde dehydrogenase: unnamed protein product (AO090009000314). Alternatively: 3-Oxopropanoate + CoA + NADP+ <=> Acetyl-CoA + CO2 + NADPH + H+ (R00706, EC 1.2.1.18). Catalysed by malonate-semialdehyde dehydrogenase (acetylating) / methylmalonate-semialdehyde dehydrogenase: unnamed protein product.

[Further reactions]
- Oxaloacetate + Propanoyl-CoA <=> 2-Methylcitrate. 2-Methylcitrate + CoA <=> Propanoyl-CoA + Oxaloacetate + H2O (R00931, EC 2.3.3.5). Catalysed by 2-methylcitrate synthase: unnamed protein product (AO090009000568).
- 2-Methylcitrate => (Z)-But-2-ene-1,2,3-tricarboxylate. 2-Methylcitrate <=> (Z)-But-2-ene-1,2,3-tricarboxylate + H2O (R04424, EC 4.2.1.79). Catalysed by 2-methylcitrate dehydratase: unnamed protein product (AO090010000155), unnamed protein product (AO090026000253), unnamed protein product (AO090701000175).
- (2S,3R)-3-Hydroxybutane-1,2,3-tricarboxylate <=> Succinate. (2S,3R)-3-Hydroxybutane-1,2,3-tricarboxylate <=> Pyruvate + Succinate (R00409, EC 4.1.3.30). Catalysed by isocitrate/methylisocitrate lyase: unnamed protein product (AO090009000219), unnamed protein product (AO090120000179); methylisocitrate lyase: unnamed protein product (AO090701000316).
- Propanoyl-CoA <=> Propionyladenylate. Propionyladenylate + CoA <=> AMP + Propanoyl-CoA (R00926, EC 6.2.1.1, 6.2.1.17). Catalysed by acetyl-CoA synthetase: AO090003001112; propionyl-CoA synthetase: unnamed protein product (AO090011000917).
- Propionyladenylate <=> Propanoate. ATP + Propanoate <=> Diphosphate + Propionyladenylate (R01354, EC 6.2.1.1, 6.2.1.17). Catalysed by acetyl-CoA synthetase: AO090003001112; propionyl-CoA synthetase: unnamed protein product.
- Thiamin diphosphate + 2-Oxobutanoate => 2-(alpha-Hydroxypropyl)thiamine diphosphate. 2-Oxobutanoate + Thiamin diphosphate <=> 2-(alpha-Hydroxypropyl)thiamine diphosphate + CO2 (R10996, EC 1.2.4.4). Catalysed by 2-oxoisovalerate dehydrogenase E1 component subunit alpha: unnamed protein product (AO090001000555); 2-oxoisovalerate dehydrogenase E1 component subunit beta: unnamed protein product (AO090023000349).
- 2-(alpha-Hydroxypropyl)thiamine diphosphate + Enzyme N6-(lipoyl)lysine <=> Enzyme N6-(S-propyldihydrolipoyl)lysine + Thiamin diphosphate (R10997, EC 1.2.4.4). Catalysed by 2-oxoisovalerate dehydrogenase E1 component subunit alpha: unnamed protein product; 2-oxoisovalerate dehydrogenase E1 component subunit beta: unnamed protein product.
- Enzyme N6-(S-propyldihydrolipoyl)lysine => Enzyme N6-(dihydrolipoyl)lysine + Propanoyl-CoA. Propanoyl-CoA + Enzyme N6-(dihydrolipoyl)lysine <=> CoA + Enzyme N6-(S-propyldihydrolipoyl)lysine (R10998, EC 2.3.1.168). Catalysed by 2-oxoisovalerate dehydrogenase E2 component (dihydrolipoyl transacylase): unnamed protein product (AO090003001008).
- Enzyme N6-(dihydrolipoyl)lysine => Enzyme N6-(lipoyl)lysine. Enzyme N6-(dihydrolipoyl)lysine + NAD+ <=> Enzyme N6-(lipoyl)lysine + NADH + H+ (R07618, EC 1.8.1.4). Catalysed by dihydrolipoyl dehydrogenase: unnamed protein product (AO090011000486).
- Propanoate <=> Propanoyl phosphate. ATP + Propanoate <=> ADP + Propanoyl phosphate (R01353, EC 2.7.2.1). Catalysed by acetate kinase: unnamed protein product (AO090003000624).
- beta-Alanine <=> 3-Oxopropanoate. beta-Alanine + 2-Oxoglutarate <=> 3-Oxopropanoate + L-Glutamate (R00908, EC 2.6.1.19). Catalysed by 4-aminobutyrate aminotransferase / (S)-3-amino-2-methylpropionate transaminase: unnamed protein product (AO090701000206).
- Acetyl-CoA => Malonyl-CoA. ATP + Acetyl-CoA + HCO3- <=> ADP + Orthophosphate + Malonyl-CoA (R00742, EC 6.4.1.2). Catalysed by acetyl-CoA carboxylase / biotin carboxylase 1: unnamed protein product (AO090011000838).
- (S)-Methylmalonate semialdehyde => Propanoyl-CoA. (S)-Methylmalonate semialdehyde + CoA + NAD+ <=> Propanoyl-CoA + CO2 + NADH + H+ (R00935, EC 1.2.1.27). Catalysed by malonate-semialdehyde dehydrogenase (acetylating) / methylmalonate-semialdehyde dehydrogenase: unnamed protein product.
- Succinate <=> Succinyl-CoA. GTP + Succinate + CoA <=> GDP + Orthophosphate + Succinyl-CoA (R00432, EC 6.2.1.4). Catalysed by succinyl-CoA synthetase alpha subunit: unnamed protein product (AO090009000644), unnamed protein product (AO090038000330); succinyl-CoA synthetase beta subunit: unnamed protein product (AO090023000354), unnamed protein product (AO090206000040).

[Modules complete in this genome]
- Malonate semialdehyde pathway, propanoyl-CoA => acetyl-CoA (M00013)
